L-asparagine biosynthesis in Canis lupus dingo

Class: Amino-acid biosynthesis. Proteins placed by automatic annotation (unreviewed entries).

Sub-pathway: L-asparagine from L-aspartate (L-Gln route)
Step 1 of 1: asparagine synthase (glutamine-hydrolyzing) (EC 6.3.5.4). Genes: ASNS (A0A8C0KD24)
  L-aspartate + L-glutamine + ATP + H2O = L-asparagine + L-glutamate + AMP + diphosphate + H(+) [RHEA:12228]
